# Protein biosynthesis > ribosome biogenesis > large ribosomal subunit (LSU) > LSU processome > pre-60S ribosomal subunit nuclear assembly > ARPF2-ARRS1 assembly complex

Organism: Triticum dicoccoides
Source: MapMan bin assignment (PLAZA 5.0)

Protein biosynthesis > ribosome biogenesis > large ribosomal subunit (LSU) > LSU processome > pre-60S ribosomal subunit nuclear assembly > ARPF2-ARRS1 assembly complex > component ARPF2 (2):
LOC119301570, LOC119309436

Protein biosynthesis > ribosome biogenesis > large ribosomal subunit (LSU) > LSU processome > pre-60S ribosomal subunit nuclear assembly > ARPF2-ARRS1 assembly complex > component ARRS1 (5):
LOC119362517 TRIDC1BG010360-91956 TRIDC6AG011500 TRIDC1BG010360-1502 LOC119324456

Identifier: 17.1.2.2.1.11
Parent bin: Protein biosynthesis > ribosome biogenesis > large ribosomal subunit (LSU) > LSU processome > pre-60S ribosomal subunit nuclear assembly
Child terms with annotated genes: Protein biosynthesis > ribosome biogenesis > large ribosomal subunit (LSU) > LSU processome > pre-60S ribosomal subunit nuclear assembly > ARPF2-ARRS1 assembly complex > component ARPF2 (2); Protein biosynthesis > ribosome biogenesis > large ribosomal subunit (LSU) > LSU processome > pre-60S ribosomal subunit nuclear assembly > ARPF2-ARRS1 assembly complex > component ARRS1 (5)
